# Cell cycle - Caulobacter - Sphingobium sp. TKS
KEGG pathway spht04112
Organism: Sphingobium sp. TKS (Prokaryotes > Bacteria > Alphaproteobacteria > Sphingobium)
Derived from the reference map by orthology, which does not show that the pathway is active here.
Class: Cellular Processes > Cell growth and death

Cell cycle progression of Caulobacter crescentus is implemented by an elaborate transcriptional regulatory network. During the life cycle, Caulobacter divides asymmetrically producing two distinct cell types with specialized development programs. The sessile stalked cell immediately initiates a new round of division cycle, whereas the motile swarmer cell remains in the G1 phase for a defined interval before differentiating into the stalked cell and entering into the S phase. The division process is centered around three master regulator proteins, DnaA, GcrA, and CtrA. DnaA and GcrA together drive the synthesis of proteins needed to complete DNA replication. CtrA controls the transcription of a diverse group of genes, which are required for essential morphological, metabolic, and cell cycle events.

## Interactions and regulation (reference wiring, genes placed by orthology)
* dnaA induces expression of K426_09485 [gcrA] and K426_08605 [dnaB].
* K426_09485 [gcrA] induces expression of K426_08210 [ctrA].
* K426_09485 [gcrA] represses expression of K426_08605 [dnaB].
* K426_08210 [ctrA] induces expression of K426_00395 [divK], K426_16575 [ftsQ], K426_16565 [ftsZ], K426_16570 [ftsA], K426_16605 [ftsW], murG, K426_16740 [ccrM], K426_06885 [flp] group (K426_06885 [flp], K426_06890 [flp], K426_09315 [flp], K426_09320 [flp], K426_21289 [flp]), K426_20100 [dgcB] and K426_07740 [rcdA].
* K426_00395 [divK] inhibits K426_19505 [cckA].
* K426_19505 [cckA] activates K426_13885 [chpT] by phosphorylation.
* K426_13885 [chpT] activates K426_08210 [ctrA] by phosphorylation.
* K426_13885 [chpT] inhibits K426_05710 [cpdR] by phosphorylation.
* K426_09915 [lon]/K426_12395 [lon] inhibits K426_16740 [ccrM].
* The complex of clpP + clpX inhibits K426_08210 [ctrA].
* The complex of clpP + clpX inhibits K426_05710 [cpdR].

## Genes
* K426_09915: ATP-dependent protease La [K01338; EC 3.4.21.53]
* K426_12395: ATP-dependent protease La [K01338; EC 3.4.21.53]
* clpP (K426_13925): ATP-dependent Clp protease proteolytic subunit [K01358; EC 3.4.21.92]
* dnaA (K426_17755): chromosomal replication initiation protein [K02313]
* K426_08605: replicative DNA helicase [K02314; EC 5.6.2.3]
* murG (K426_16600): undecaprenyldiphospho-muramoylpentapeptide beta-N-acetylglucosaminyltransferase [K02563; EC 2.4.1.227]
* K426_06885: putative pilin Flp [K02651]
* K426_06890: putative pilin Flp [K02651]
* K426_09315: Flp/Fap pilin component [K02651]
* K426_09320: Flp pilus assembly protein pilin Flp [K02651]
* K426_21289: putative pilus assembly protein [K02651]
* K426_16565: cell division protein FtsZ [K03531]
* clpX (K426_13920): ATP-dependent protease ATP-binding subunit ClpX [K03544]
* K426_16605: cell division protein FtsW [K03588; EC 2.4.99.28]
* K426_16575: cell division protein FtsQ [K03589]
* K426_16570: cell division protein FtsA [K03590]
* K426_12950: aspartyl protease family protein [K06985]
* K426_00395: CheY-like response regulator [K11443]
* K426_14755: membrane-associated zinc metalloprotease [K11749; EC 3.4.24.-]
* K426_16740: DNA methylase N-4/N-6 domain-containing protein [K13581; EC 2.1.1.72]
* K426_09485: GcrA cell cycle regulator [K13583]
* K426_08210: winged helix family two component transcriptional regulator [K13584]
* K426_19505: multi-sensor hybrid histidine kinase [K13587; EC 2.7.13.3]
* K426_13885: hypothetical protein [K13588]
* K426_05710: CheY-like response regulator [K13589]
* K426_20100: diguanylate cyclase [K13590; EC 2.7.7.65]
* K426_07740: regulator of CtrA degradation [K13592]
